# RNA processing > organelle machinery > RNA modification > C-to-U RNA editing > PPR-type RNA editing factor activities > RNA editing factor (OTP87)

Organism: Solanum tuberosum
Source: MapMan bin assignment (PLAZA 5.0)

Genes assigned to this bin (1):
- LOC107057805 (pentatricopeptide repeat-containing protein At1g74600, chloroplastic)

Identifier: 16.11.3.3.4.28
Parent bin: RNA processing > organelle machinery > RNA modification > C-to-U RNA editing > PPR-type RNA editing factor activities
